Organism: Nautilia profundicola AmH, genome GCF_000021725.1 (Campylobacterota); 11 of 16 orthologous groups of one pathway present.

- GltA, Citrate synthase (COG0372; EC 2.3.3.16): NAMH_RS03540 (WP_015901970.1, 615 aa)
- AcnB, Aconitase B (COG1049; EC 4.2.1.3): NAMH_RS07830 (WP_015902639.1, 864 aa)
- IcdM, Isocitrate dehydrogenase (COG2838; EC 1.1.1.42): NAMH_RS06090 (WP_015901758.1, 739 aa)
- LeuB, Isocitrate dehydrogenase (COG0473; EC 1.1.1.42): NAMH_RS06155 (WP_015902734.1, 354 aa)
- SucD, Succinyl-CoA synthetase, alpha subunit (COG0074; EC 6.2.1.5): NAMH_RS03540 (WP_015901970.1, 615 aa), NAMH_RS06065 (WP_015901776.1, 292 aa)
- SucC, Succinyl-CoA synthetase, beta subunit (COG0045; EC 6.2.1.5): NAMH_RS03535 (WP_012663645.1, 444 aa), NAMH_RS06070 (WP_015902751.1, 390 aa)
- SdhA, Succinate dehydrogenase, flavoprotein subunit (COG1053; EC 1.3.5.1): NAMH_RS04035 (WP_015902832.1, 516 aa), NAMH_RS05185 (WP_015902160.1, 568 aa), NAMH_RS05555 (WP_015902466.1, 568 aa)
- SdhB/FrdB, Succinate dehydrogenase, Fe-S protein subunit (COG0479; EC 1.3.5.1): NAMH_RS05180 (WP_012663782.1, 322 aa), NAMH_RS05530 (WP_012663756.1, 238 aa), NAMH_RS05545 (WP_012664014.1, 319 aa)
- TtdA, Fumarate hydratase class I, N-terminal domain (COG1951; EC 4.2.1.2): NAMH_RS06080 (WP_012663767.1, 286 aa)
- FumA, Fumarate hydratase class I, C-terminal domain (COG1838; EC 4.2.1.2): NAMH_RS06075 (WP_015902285.1, 184 aa)
- Mdh, Malate dehydrogenase (COG0039; EC 1.1.1.37): NAMH_RS06085 (WP_012663780.1, 316 aa)
Not found in this genome: AcnA (COG1048), Icd (COG0538), SucA (COG0567), FumC (COG0114), AllD (COG2055)

Pathway or system: TCA cycle.
